Histidine biosynthesis in Janthinobacterium Marseille

Genome GCF_000013625.1 (Betaproteobacteria); 10 of 11 orthologous groups present.

- PrsA, Phosphoribosylpyrophosphate synthetase (COG0462; EC 2.7.6.1): MMA_RS16170 (WP_012080971.1, 316 aa)
- HisG, ATP phosphoribosyltransferase (COG0040; EC 2.4.2.17): MMA_RS17025 (WP_012081132.1, 220 aa)
- HisI2, Phosphoribosyl-ATP pyrophosphohydrolase (COG0140; EC 3.6.1.31): MMA_RS16985 (WP_012081124.1, 113 aa)
- HisI1, Phosphoribosyl-AMP cyclohydrolase (COG0139; EC 3.5.4.19): MMA_RS16990 (WP_012081125.1, 134 aa)
- HisA, Phosphoribosylformimino-5-aminoimidazole carboxamide ribonucleotide (ProFAR) isomerase (COG0106; EC 5.3.1.16): MMA_RS17000 (WP_012081127.1, 261 aa)
- HisF, Imidazole glycerol-phosphate, synthase subunit (COG0107; EC 4.3.2.10): MMA_RS11800 (WP_012080123.1, 253 aa), MMA_RS16995 (WP_012081126.1, 254 aa)
- HisH, Imidazole glycerol-phosphate synthase, glutamine amidotransferase subunit (COG0118; EC 4.3.2.10): MMA_RS11805 (WP_012080124.1, 205 aa), MMA_RS17005 (WP_012081128.1, 212 aa)
- HisB2, Imidazole glycerol-phosphate dehydratase (COG0131; EC 4.2.1.19): MMA_RS17010 (WP_012081129.1, 198 aa)
- HisB1/GmhB, Histidinol phosphatase, HAD superfamily (COG0241; EC 3.1.3.15): MMA_RS02205 (WP_041296796.1, 185 aa)
- HisD, Histidinol dehydrogenase (COG0141; EC 1.1.1.23): MMA_RS17020 (WP_012081131.1, 437 aa)
Not found in this genome: HIS2 (COG1387)
